# Ribosome - Bradysia coprophila
KEGG pathway bcoo03010
Organism: Bradysia coprophila (Eukaryotes > Animals > Insects > Diptera)
Projected from a reference pathway through KEGG orthologs, so not all of it need apply to this organism.
Class: Genetic Information Processing > Translation

Genes
* 119068006: small subunit ribosomal RNA [K01979]
* 119069364: 5S ribosomal RNA [K01981]
* 119077527: 5S ribosomal RNA [K01981]
* 119068001: large subunit ribosomal RNA [K01982]
* mRpL1 (119082471): 50S ribosomal protein L1 [K02863]
* mRpL10 (119066328): 39S ribosomal protein L10, mitochondrial [K02864]
* RpL10Ab (119071631): 60S ribosomal protein L10a [K02865]
* RpL10 (119068176): 60S ribosomal protein L10 [K02866]
* mRpL11 (119082813): 39S ribosomal protein L11, mitochondrial [K02867]
* RpL11 (119071319): 60S ribosomal protein L11 isoform X1 [K02868]
* 119073204: 60S ribosomal protein L12-like [K02870]
* 119081199: 60S ribosomal protein L12-like [K02870]
* mRpL13 (119078447): 39S ribosomal protein L13, mitochondrial [K02871]
* RpL13A (119074471): 60S ribosomal protein L13a [K02872]
* RpL13 (119068131): 60S ribosomal protein L13 [K02873]
* mRpL14 (119084302): 39S ribosomal protein L14, mitochondrial [K02874]
* RpL14 (119067779): 60S ribosomal protein L14 [K02875]
* mRpL15 (119068627): 39S ribosomal protein L15, mitochondrial [K02876]
* RpL15 (119067488): 60S ribosomal protein L15 [K02877]
* mRpL16 (119083495): 39S ribosomal protein L16, mitochondrial [K02878]
* mRpL17 (119067535): 39S ribosomal protein L17, mitochondrial [K02879]
* RpL17 (119085333): 60S ribosomal protein L17 [K02880]
* mRpL18 (119084226): 39S ribosomal protein L18, mitochondrial [K02881]
* RpL18A (119082039): 60S ribosomal protein L18a [K02882]
* RpL18 (119081283): 60S ribosomal protein L18 [K02883]
* mRpL19 (119077578): 39S ribosomal protein L19, mitochondrial [K02884]
* RpL19 (119081560): 60S ribosomal protein L19 [K02885]
* mRpL2 (119076479): 39S ribosomal protein L2, mitochondrial [K02886]
* mRpL20 (119084173): 39S ribosomal protein L20, mitochondrial [K02887]
* mRpL21 (119080530): 39S ribosomal protein L21, mitochondrial [K02888]
* RpL21 (119086067): 60S ribosomal protein L21 [K02889]
* mRpL22 (119069647): 39S ribosomal protein L22, mitochondrial [K02890]
* 119073897: 60S ribosomal protein L22-like [K02891]
* mRpL23 (119071330): probable 39S ribosomal protein L23, mitochondrial [K02892]
* RpL23A (119084690): histone H1E [K02893]
* RpL23 (119079712): 60S ribosomal protein L23 [K02894]
* mRpL24 (119084648): probable 39S ribosomal protein L24, mitochondrial [K02895]
* RpL24 (119066643): 60S ribosomal protein L24 [K02896]
* RpL24-like (119074545): probable ribosome biogenesis protein RLP24 [K02896]
* RpL26 (119066478): 60S ribosomal protein L26 [K02898]
* mRpL27 (119069517): 39S ribosomal protein L27, mitochondrial [K02899]
* RpL27A (119066940): 60S ribosomal protein L27a [K02900]
* RpL27 (119071971): 60S ribosomal protein L27 [K02901]
* mRpL28 (119075344): 39S ribosomal protein L28, mitochondrial [K02902]
* RpL28 (119081224): 60S ribosomal protein L28 [K02903]
* RpL29 (119079960): 60S ribosomal protein L29 [K02905]
* mRpL3 (119067348): 39S ribosomal protein L3, mitochondrial [K02906]
* mRpL30 (119084187): 39S ribosomal protein L30, mitochondrial [K02907]
* RpL30 (119076493): 60S ribosomal protein L30 [K02908]
* RpL31 (119067594): 60S ribosomal protein L31 [K02910]
* mRpL32 (119076487): 39S ribosomal protein L32, mitochondrial [K02911]
* RpL32 (119076777): 60S ribosomal protein L32 [K02912]
* mRpL33 (119072053): 39S ribosomal protein L33, mitochondrial [K02913]
* mRpL34 (119076494): 39S ribosomal protein L34, mitochondrial [K02914]
* 119075361: 60S ribosomal protein L34-like [K02915]
* mRpL35 (119069431): 39S ribosomal protein L35, mitochondrial [K02916]
* RpL35A (119069432): 60S ribosomal protein L35a [K02917]
* RpL35 (119067770): 60S ribosomal protein L35 [K02918]
* RpL36 (119077038): 60S ribosomal protein L36 [K02920]
* RpL37A (119078792): 60S ribosomal protein L37a [K02921]
* 119069567: probable 60S ribosomal protein L37-A [K02922]
* RpL38 (119071515): 60S ribosomal protein L38 [K02923]
* RpL39 (119076938): 60S ribosomal protein L39 [K02924]
* RpL3 (119068039): 60S ribosomal protein L3 [K02925]
* mRpL4 (119066785): 39S ribosomal protein L4, mitochondrial [K02926]
* RpL40 (119066080): ubiquitin-60S ribosomal protein L40 [K02927]
* RpL36A (119074811): 60S ribosomal protein L44 isoform X1 [K02929]
* RpL4 (119067976): 60S ribosomal protein L4 [K02930]
* RpL5 (119082260): 60S ribosomal protein L5 [K02932]
* RpL6 (119073716): 60S ribosomal protein L6 [K02934]
* mRpL12 (119071381): 39S ribosomal protein L12, mitochondrial [K02935]
* RpL7A (119070343): 60S ribosomal protein L7a [K02936]
* RpL7 (119076232): 60S ribosomal protein L7 [K02937]
* RpL7-like (119077126): 60S ribosomal protein L7 [K02937]
* RpL8 (119081295): 60S ribosomal protein L8 [K02938]
* 119084593: 60S ribosomal protein L8-like [K02938]
* mRpL9 (119070379): 39S ribosomal protein L9, mitochondrial [K02939]
* RpL9 (119066322): 60S ribosomal protein L9 [K02940]
* RpLP0 (119084405): 60S acidic ribosomal protein P0 [K02941]
* RpLP1 (119069042): 60S acidic ribosomal protein P1 [K02942]
* RpLP2 (119086025): 60S acidic ribosomal protein P2 [K02943]
* mRpS10 (119084349): 28S ribosomal protein S10, mitochondrial [K02946]
* RpS10b (119070368): 40S ribosomal protein S10b [K02947]
* mRpS11 (119068064): 28S ribosomal protein S11, mitochondrial [K02948]
* RpS11 (119066374): 40S ribosomal protein S11 isoform X1 [K02949]
* tko (119073988): 40S ribosomal protein S12, mitochondrial [K02950]
* RpS12 (119066200): 40S ribosomal protein S12 [K02951]
* RpS13 (119077714): 40S ribosomal protein S13 [K02953]
* mRpS14 (119069417): 28S ribosomal protein S14, mitochondrial [K02954]
* 119067548: 40S ribosomal protein S14a [K02955]
* bonsai (119074038): 28S ribosomal protein S15, mitochondrial [K02956]
* 119069078: 40S ribosomal protein S15Aa [K02957]
* RpS15 (119085856): 40S ribosomal protein S15 [K02958]
* mRpS16 (119081331): probable 28S ribosomal protein S16, mitochondrial [K02959]
* RpS16 (119085339): 40S ribosomal protein S16 [K02960]
* mRpS17 (119081149): 28S ribosomal protein S17, mitochondrial [K02961]
* 119082184: 40S ribosomal protein S17 [K02962]
* 119083062: 40S ribosomal protein S17 [K02962]
* mRpS18C (119068284): 28S ribosomal protein S18c, mitochondrial [K02963]
* mRpS18A (119074691): 28S ribosomal protein S18a, mitochondrial [K02963]
* RpS18 (119072659): 40S ribosomal protein S18 [K02964]
* RpS19a (119067567): 40S ribosomal protein S19a [K02966]
* mRpS2 (119077706): 28S ribosomal protein S2, mitochondrial [K02967]
* 119085453: 40S ribosomal protein S20-like [K02969]
* 119085454: 40S ribosomal protein S20-like [K02969]
* 119085455: 40S ribosomal protein S20-like [K02969]
* mRpS21 (119078793): 28S ribosomal protein S21, mitochondrial [K02970]
* RpS21 (119082084): 40S ribosomal protein S21 isoform X1 [K02971]
* RpS23 (119066384): 40S ribosomal protein S23 [K02973]
* 119076251: 40S ribosomal protein S24-like [K02974]
* 119078126: 40S ribosomal protein S24 [K02974]
* RpS25 (119077986): 40S ribosomal protein S25 [K02975]
* RpS26 (119077049): 40S ribosomal protein S26 [K02976]
* RpS27A (119085153): ubiquitin-40S ribosomal protein S27a [K02977]
* RpS27 (119077932): 40S ribosomal protein S27 [K02978]
* RpS28a (119069063): 40S ribosomal protein S28 [K02979]
* RpS29 (119067854): 40S ribosomal protein S29 [K02980]
* 119068036: 40S ribosomal protein S2 [K02981]
* 119068038: 40S ribosomal protein S2-like [K02981]
* RpS30 (119068124): uncharacterized protein LOC119068124 [K02983]
* RpS3A (119076864): 40S ribosomal protein S3a [K02984]
* RpS3 (119076759): 40S ribosomal protein S3 [K02985]
* RpS4 (119077508): 40S ribosomal protein S4 [K02987]
* mRpS5 (119069499): 28S ribosomal protein S5, mitochondrial [K02988]
* RpS5a (119071304): 40S ribosomal protein S5 [K02989]
* mRpS6 (119072885): probable 28S ribosomal protein S6, mitochondrial [K02990]
* RpS6 (119074211): 40S ribosomal protein S6 [K02991]
* mRpS7 (119082772): 28S ribosomal protein S7, mitochondrial [K02992]
* RpS7 (119071960): 40S ribosomal protein S7 [K02993]
* RpS8 (119077711): 40S ribosomal protein S8 [K02995]
* mRpS9 (119068390): 28S ribosomal protein S9, mitochondrial [K02996]
* RpS9 (119073238): 40S ribosomal protein S9 [K02997]
* sta (119069993): 40S ribosomal protein SA [K02998]
* 119071287: 40S ribosomal protein SA-like [K02998]
* Rack1 (119070930): guanine nucleotide-binding protein subunit beta-2-like 1 protein [K14753]
* 119082686: peptidyl-tRNA hydrolase ICT1, mitochondrial [K15033; EC 3.1.1.29]
* 119076351: 28S ribosomal protein S18b, mitochondrial [K16174]
* 119068587: aurora kinase A-interacting protein (small subunit ribosomal protein S38) [K16830]
* mRpS22 (119080887): 28S ribosomal protein S22, mitochondrial [K17401]
* mRpS23 (119068433): probable 28S ribosomal protein S23, mitochondrial [K17402]
* mRpS24 (119080938): 28S ribosomal protein S24, mitochondrial [K17403]
* mRpS25 (119074205): probable 28S ribosomal protein S25, mitochondrial [K17404]
* mRpS26 (119076147): probable 28S ribosomal protein S26, mitochondrial [K17405]
* 119076934: uncharacterized protein LOC119076934 [K17406]
* mRpS28 (119074127): 28S ribosomal protein S28, mitochondrial [K17407]
* mRpS29 (119068029): 28S ribosomal protein S29, mitochondrial [K17408]
* mRpS30 (119076467): 28S ribosomal protein S30, mitochondrial [K17409]
* mRpS31 (119066848): 28S ribosomal protein S31, mitochondrial [K17410]
* mRpS33 (119066929): 28S ribosomal protein S33, mitochondrial [K17411]
* mRpS34 (119081067): uncharacterized protein LOC119081067 [K17412]
* mRpS35 (119079305): 28S ribosomal protein S35, mitochondrial [K17413]
* 119071342: uncharacterized protein LOC119071342 isoform X1 [K17414]
* mRpL37 (119078819): 39S ribosomal protein L37, mitochondrial [K17418]
* mRpL39 (119066002): 39S ribosomal protein L39, mitochondrial [K17420]
* mRpL40 (119067476): 39S ribosomal protein L40, mitochondrial [K17421]
* mRpL41 (119069578): 39S ribosomal protein L41, mitochondrial [K17422]
* mRpL42 (119080974): 28S ribosomal protein L42, mitochondrial [K17423]
* mRpL43 (119066893): 39S ribosomal protein L43, mitochondrial [K17424]
* 119077235: 39S ribosomal protein L44, mitochondrial-like [K17425; EC 3.1.26.-]
* mRpL45 (119074432): probable 39S ribosomal protein L45, mitochondrial [K17426]
* mRpL46 (119080161): 39S ribosomal protein L46, mitochondrial [K17427]
* mRpL47 (119076480): 39S ribosomal protein L47, mitochondrial [K17428]
* mRpL48 (119068110): 39S ribosomal protein L48, mitochondrial [K17429]
* mRpL49 (119074688): probable 39S ribosomal protein L49, mitochondrial [K17430]
* mRpL50 (119080380): 39S ribosomal protein L50, mitochondrial [K17431]
* mRpL51 (119069399): 39S ribosomal protein L51, mitochondrial [K17432]
* mRpL52 (119073898): 39S ribosomal protein L52, mitochondrial [K17433]
* mRpL53 (119086006): uncharacterized protein LOC119086006 [K17434]
* mRpL54 (119073901): 39S ribosomal protein L54, mitochondrial [K17435]
* mRpL55 (119067931): 39S ribosomal protein L55, mitochondrial [K17436]
* 119073326: pentatricopeptide repeat domain-containing protein 3 (small subunit ribosomal protein S39) [K17659]
